UDP-alpha-D-xylose biosynthesis in Maribellus luteus

Class: Nucleotide-sugar biosynthesis. Proteins placed by automatic annotation (unreviewed entries).

Other members. Genes: D1614_13510 (A0A399SVV9)
